# Cell wall organisation > cutin and suberin > export > wax lipid exporter (CER5)

Organism: Amborella trichopoda
Source: MapMan bin assignment (PLAZA 5.0)

Genes assigned to this bin (1):
- ATR0320G032

Identifier: 21.9.4.2
Parent bin: Cell wall organisation > cutin and suberin > export
